A KEGG organism pathway
Organism: Caloenas nicobarica (Nicobar pigeon) (Eukaryotes > Animals > Birds > other Neoaves)
Projected from a reference pathway through KEGG orthologs, so not all of it need apply to this organism.
Only part of this genome's gene assignments is listed here.

[Reaction sequence 1 (genes listed for only part of it)]
(1) 4-Hydroxybenzoate + all-trans-Polyprenyl diphosphate => 4-Hydroxy-3-polyprenylbenzoate. all-trans-Polyprenyl diphosphate + 4-Hydroxybenzoate <=> 4-Hydroxy-3-polyprenylbenzoate + Diphosphate (R05000, EC 2.5.1.39). Catalysed by 4-hydroxybenzoate polyprenyltransferase: COQ2 (135988205).
(2) 4-Hydroxy-3-polyprenylbenzoate => 3,4-Dihydroxy-5-polyprenylbenzoate. 4-Hydroxy-3-polyprenylbenzoate + 2 Reduced [2Fe-2S] ferredoxin + Oxygen + 2 H+ <=> 3,4-Dihydroxy-5-polyprenylbenzoate + 2 Oxidized [2Fe-2S] ferredoxin + H2O (R08770, EC 1.14.15.45). Catalysed by 4-hydroxy-3-polyprenylbenzoate 5-hydroxylase / 2-methoxy-6-polyprenylphenol 4-hydroxylase: COQ6 (135989929).
(3) 3,4-Dihydroxy-5-polyprenylbenzoate => 3-Methoxy-4-hydroxy-5-polyprenylbenzoate. 3,4-Dihydroxy-5-polyprenylbenzoate + S-Adenosyl-L-methionine <=> 3-Methoxy-4-hydroxy-5-polyprenylbenzoate + S-Adenosyl-L-homocysteine (R08771, EC 2.1.1.114). Catalysed by polyprenyldihydroxybenzoate methyltransferase / 3-demethylubiquinol 3-O-methyltransferase: COQ3 (135987655).
(4) 3-Methoxy-4-hydroxy-5-polyprenylbenzoate => 2-Polyprenyl-6-methoxyphenol. 3-Methoxy-4-hydroxy-5-polyprenylbenzoate <=> 2-Polyprenyl-6-methoxyphenol + CO2 (R08772, EC 4.1.1.130). Catalysed by 4-hydroxy-3-methoxy-5-polyprenylbenzoate decarboxylase: COQ4 (135996477).
(5) 2-Polyprenyl-6-methoxyphenol => 2-Methoxy-6-all-trans-polyprenyl-1,4-benzoquinol. 2-Polyprenyl-6-methoxyphenol + 2 Reduced [2Fe-2S] ferredoxin + Oxygen + 2 H+ <=> 2-Methoxy-6-all-trans-polyprenyl-1,4-benzoquinol + 2 Oxidized [2Fe-2S] ferredoxin + H2O (R13426, EC 1.14.15.46). Catalysed by 4-hydroxy-3-polyprenylbenzoate 5-hydroxylase / 2-methoxy-6-polyprenylphenol 4-hydroxylase: COQ6.
(6) 2-Methoxy-6-all-trans-polyprenyl-1,4-benzoquinol => 5-Methoxy-2-methyl-3-(all-trans-polyprenyl)benzene-1,4-diol. S-Adenosyl-L-methionine + 2-Methoxy-6-all-trans-polyprenyl-1,4-benzoquinol <=> S-Adenosyl-L-homocysteine + 5-Methoxy-2-methyl-3-(all-trans-polyprenyl)benzene-1,4-diol (R09737, EC 2.1.1.201). Catalysed by 2-methoxy-6-polyprenyl-1,4-benzoquinol methylase: COQ5 (135995169).
(7) 5-Methoxy-2-methyl-3-(all-trans-polyprenyl)benzene-1,4-diol <=> 2-Polyprenyl-3-methyl-6-methoxy-1,4-benzoquinone. Reaction R13456.
(8) 2-Polyprenyl-3-methyl-6-methoxy-1,4-benzoquinone => 2-Polyprenyl-3-methyl-5-hydroxy-6-methoxy-1,4-benzoquinone. 2-Polyprenyl-3-methyl-6-methoxy-1,4-benzoquinone + NADH + Oxygen <=> 2-Polyprenyl-3-methyl-5-hydroxy-6-methoxy-1,4-benzoquinone + NAD+ + H2O (R13408, EC 1.14.13.253). Catalysed by 3-demethoxyubiquinone 3-hydroxylase (NADH): COQ7 (135994376).
(9) 2-Polyprenyl-3-methyl-5-hydroxy-6-methoxy-1,4-benzoquinone <=> Ubiquinone. 2-Polyprenyl-3-methyl-5-hydroxy-6-methoxy-1,4-benzoquinone + S-Adenosyl-L-methionine <=> Ubiquinone + S-Adenosyl-L-homocysteine (R08781, EC 2.1.1.64). Catalysed by polyprenyldihydroxybenzoate methyltransferase / 3-demethylubiquinol 3-O-methyltransferase: COQ3.

[Further reactions]
  Phylloquinol => Vitamin K1 epoxide. Gla protein + Vitamin K1 epoxide + H2O <=> Gla protein precursor + Phylloquinol + CO2 + Oxygen (R05144, EC 4.1.1.90). Catalysed by vitamin K-dependent gamma-carboxylase: GGCX (135998416).
  Vitamin K1 epoxide => Phylloquinone. Phylloquinone + Oxidized dithiothreitol + H2O <=> Vitamin K1 epoxide + Dithiothreitol (R03511, EC 1.17.4.4). Catalysed by vitamin-K-epoxide reductase (warfarin-sensitive): VKORC1L1 (135995619), VKORC1 (136001230).
  Menaquinol => 2,3-Epoxymenaquinone. 2,3-Epoxymenaquinone + Gla protein + H2O <=> Menaquinol + Gla protein precursor + CO2 + Oxygen (R09991, EC 4.1.1.90). Catalysed by vitamin K-dependent gamma-carboxylase: GGCX.
  2,3-Epoxymenaquinone => Menaquinone. 2,3-Epoxymenaquinone + Dithiothreitol <=> Menaquinone + Oxidized dithiothreitol + H2O (R09992, EC 1.17.4.4). Catalysed by vitamin-K-epoxide reductase (warfarin-sensitive): VKORC1L1, VKORC1.
  L-Tyrosine => 3-(4-Hydroxyphenyl)pyruvate. L-Tyrosine + 2-Oxoglutarate <=> 3-(4-Hydroxyphenyl)pyruvate + L-Glutamate (R00734, EC 2.6.1.5). Catalysed by tyrosine aminotransferase: TAT (135992258).
  3-(4-Hydroxyphenyl)pyruvate => Homogentisate. 3-(4-Hydroxyphenyl)pyruvate + Oxygen <=> Homogentisate + CO2 (R02521, EC 1.13.11.27). Catalysed by 4-hydroxyphenylpyruvate dioxygenase: HPD (135995377).
  2-Hexaprenyl-3-methyl-5-hydroxy-6-methoxy-1,4-benzoquinone => Ubiquinone. 2-Hexaprenyl-3-methyl-5-hydroxy-6-methoxy-1,4-benzoquinone + S-Adenosyl-L-methionine <=> Ubiquinone-6 + S-Adenosyl-L-homocysteine (R02175, EC 2.1.1.64). Catalysed by polyprenyldihydroxybenzoate methyltransferase / 3-demethylubiquinol 3-O-methyltransferase: COQ3.
  S-Adenosyl-L-methionine + 3-Demethylubiquinone-9 <=> S-Adenosyl-L-homocysteine + Ubiquinone-9 (R07235, EC 2.1.1.64). Catalysed by polyprenyldihydroxybenzoate methyltransferase / 3-demethylubiquinol 3-O-methyltransferase: COQ3.
  2-Polyprenyl-6-methoxyphenol + Oxygen <=> 2-Polyprenyl-6-methoxy-1,4-benzoquinone + H2O (R08773, EC 1.14.13.-). Catalysed by 4-hydroxy-3-polyprenylbenzoate 5-hydroxylase / 2-methoxy-6-polyprenylphenol 4-hydroxylase: COQ6.
  2-Polyprenyl-6-methoxy-1,4-benzoquinone + S-Adenosyl-L-methionine <=> 2-Polyprenyl-3-methyl-6-methoxy-1,4-benzoquinone + S-Adenosyl-L-homocysteine (R08774). Catalysed by 2-methoxy-6-polyprenyl-1,4-benzoquinol methylase: COQ5.

Name of this pathway: Ubiquinone and other terpenoid-quinone biosynthesis - Caloenas nicobarica (Nicobar pigeon)
KEGG pathway cnic00130
Class: Metabolism > Metabolism of cofactors and vitamins

[Modules complete in this genome]
  Ubiquinone biosynthesis, eukaryotes, 4-hydroxybenzoate + polyprenyl-PP => ubiquinone (M00128)
